Hydrogen sulfide biosynthesis in Williopsis jadinii

Class: Sulfur metabolism. Proteins placed by automatic annotation (unreviewed entries).

Sub-pathway: sulfite from sulfate
Step 2 of 3: adenylyl-sulfate kinase (EC 2.7.1.25). Genes: CYBJADRAFT_128822 (A0A1E4RZV8)
  adenosine 5'-phosphosulfate + ATP = 3'-phosphoadenylyl sulfate + ADP + H(+) [RHEA:24152]
